Glutathione metabolism in Staphylococcus lugdunensis ACS 027 V Sch2
Subsystem of AGORA2 Staphylococcus lugdunensis ACS 027 V Sch2, a genome-scale metabolic model of Staphylococcus lugdunensis ACS 027 V Sch2, version 2.01. It holds 8 reactions and 12 genes.

reaction | equation | compartment | EC | gene rule | PMID
5GLUP5T1: (5-Glutamyl)-peptide:amino-acid 5-glutamyltransferase | L-3-Cyanoalanine + L-glutamate + H+ <-> gamma-Glutamyl-beta-cyanoalanine + H2O | cytosol | 2.3.2.2 | WP_002478613.1 | -
5GLUP5T2: (5-Glutamyl)-peptide:amino-acid 5-glutamyltransferase | L-3-Cyanoalanine + L-glutamate + 2 H+ -> gamma-Glutamyl-3-aminopropiononitrile + CO2 + H2O | cytosol | 2.3.2.2 | WP_002478613.1 | -
AMPTASECG: Alanyl Aminopeptidase (Cys-Gly) | L-cysteinylglycine + H2O -> L-cysteine + Glycine | cytosol | 3.4.11.1, 3.4.11.2, 3.4.11.23, 3.4.13.-, 3.4.13.18 | HMPREF9308_RS00425 or HMPREF9308_RS04720 or HMPREF9308_RS02100 | -
GGTA: Gamma-glutamyltransferase | L-cysteinylglycine + L-glutamate -> Reduced glutathione + H2O | cytosol | 2.3.2.2 | WP_002478613.1 | -
GLTNOR: glutathione:NADP+ oxidoreductase (CoA-acylating) | CoA + Reduced glutathione + NADP+ <-> CoA-glutathione + NADPH | cytosol | - | WP_002478431.1 or HMPREF9308_RS04575 or WP_002477958.1 | -
GOR: Glutathione: 15-HPETE oxidoreductase | 15(S)-HPETE(1-) + 2 Reduced glutathione <-> Oxidized glutathione + H2O + (15S)-15-Hydroxy-5,8,11-cis-13-trans-eicosatetraenoate | cytosol | - | AL499_RS02310 | -
GTHP: Glutathione Peroxidase | 2 Reduced glutathione + Hydrogen peroxide -> Oxidized glutathione + 2 H2O | cytosol | 1.11.1.9 | AL499_RS02310 or AL499_RS02310 | -
TPTHOR: trypanothione:hydroperoxide oxidoreductase | N1,N8-Bis(glutathionyl)spermidine + Hydroperoxide <-> H2O + ROH + Trypanothione disulfide | cytosol | - | WP_002479246.1 or WP_002477972.1 or AL499_RS04360 or WP_002478033.1 | -

Genes: WP_002478613.1, HMPREF9308_RS00425, HMPREF9308_RS04720, HMPREF9308_RS02100, WP_002478431.1, HMPREF9308_RS04575, WP_002477958.1, AL499_RS02310, WP_002479246.1, WP_002477972.1, AL499_RS04360, WP_002478033.1